KDO(2)-lipid A biosynthesis in Cohaesibacter celericrescens

Class: Glycolipid biosynthesis. Proteins placed by automatic annotation (unreviewed entries).

Other members. Genes: acpP (C0081_08610, A0A2N5XSA5)
